pyrimidine deoxyribonucleotides de novo biosynthesis I

Organism: Rhodobacter sphaeroides 2.4.1
Source: GCF_000012905Cyc 28.1 (computationally predicted pathway/genome database)

Reaction steps:
1. UDP + a reduced thioredoxin => dUDP + an oxidized thioredoxin + H2O (EC 1.17.4.1; UDPREDUCT-RXN)
   no enzyme is linked to this step in the database
2. dUDP + ATP => dUTP + ADP (EC 2.7.4.6; DUDPKIN-RXN)
   enzyme: nucleoside diphosphate kinase, encoded by ndk (RSP_2894)
3. dUTP + H2O => H+ + dUMP + diphosphate (EC 3.6.1.23, 3.6.1.9; DUTP-PYROP-RXN)
   enzyme: putative pyrophosphatase, encoded by RSP_2912
   enzyme: deoxyuridine 5'-triphosphate nucleotidohydrolase, encoded by RSP_0598
4. a 5,10-methylenetetrahydrofolate + dUMP => dTMP + a 7,8-dihydrofolate (EC 2.1.1.45; THYMIDYLATESYN-RXN)
   enzyme: thymidylate synthase, encoded by RSP_0390
5. ATP + dTMP => ADP + dTDP (EC 2.7.4.12, 2.7.4.13, 2.7.4.9; DTMPKI-RXN)
   enzyme: thymidylate kinase, encoded by RSP_0551
6. dTDP + ATP => dTTP + ADP (EC 2.7.4.6; DTDPKIN-RXN)
   enzyme: nucleoside diphosphate kinase, encoded by ndk (RSP_2894)
7. H2O + CTP => H+ + phosphate + CDP (EC 3.6.1.15; RXN-12195)
   no enzyme is linked to this step in the database
8. CDP + a reduced thioredoxin => dCDP + an oxidized thioredoxin + H2O (EC 1.17.4.1; CDPREDUCT-RXN)
   no enzyme is linked to this step in the database
9. dCDP + ATP => dCTP + ADP (EC 2.7.4.6; DCDPKIN-RXN)
   enzyme: nucleoside diphosphate kinase, encoded by ndk (RSP_2894)

Genes (5): ndk, RSP_2912, RSP_0598, RSP_0390, RSP_0551

Identifier: PWY-7184
Pathway class: Metabolic Clusters; Pyrimidine Deoxyribonucleotide De Novo Biosynthesis
Linked pathways: CTP -> superpathway of pyrimidine ribonucleotides de novo biosynthesis; UDP -> superpathway of pyrimidine ribonucleotides de novo biosynthesis
Evidence: computational
